MapMan bin: Protein modification > phosphorylation > CK protein kinase superfamily > protein kinase (MLK)
Species: Cucumis sativus
Database: MapMan bin assignment (MapMan store resource 536)
Identifier: 18.4.4.2
Parent bin: Protein modification > phosphorylation > CK protein kinase superfamily

Genes assigned to this bin (4):
csav3_2g030810 csav3_7g035330 csav3_4g023540 csav3_4g013290
